GMP biosynthesis in Peptoniphilus faecalis

Class: Purine metabolism. Proteins placed by automatic annotation (unreviewed entries).

Sub-pathway: GMP from XMP (L-Gln route)
Step 1 of 1: GMP synthase (glutamine-hydrolyzing) (EC 6.3.5.2). Genes: guaA (BIV18_08475, A0A1U7M1J5)
  XMP + L-glutamine + ATP + H2O = GMP + L-glutamate + AMP + diphosphate + 2 H(+) [RHEA:11680]
